Organism: Rhizorhabdus dicambivorans Ndbn-20, genome GCF_002355275.1 (Alphaproteobacteria); 1 of 46 orthologous groups of one pathway present.

- Csa3, CRISPR-associated protein Csa3, CARF domain (COG3415): CMV14_RS12845 (WP_066970315.1, 499 aa)
Not found in this genome: Cas3 (COG1203), Csm5 (COG1332), Cmr4 (COG1336), Csm3 (COG1337), Cas2 (COG1343), Cas10 (COG1353), Cmr1 (COG1367), Csm2 (COG1421), Cas4 (COG1468), Csx1 (COG1517), Cas1 (COG1518), Csm4 (COG1567), Cas6 (COG1583), Cmr6 (COG1604), Cas5 (COG1688), Cmr3 (COG1769), Cas7 (COG1857), Cas3 (COG2254), Cmr5 (COG3337), Cas9 (COG3513), Cas7 (COG3649), Csm6 (COG4006), Cas4 (COG4343), Cas6a (COG5551), Cas10d (COG5930), Cas12a (COG5931), Cas3f (COG5932), Cas5f (COG5933), Cas6e (COG5934), Cas6f (COG5935), Cas7f (COG5936), Cas8a4 (COG5937), Cas8b1 (COG5938), Cas8b2 (COG5939), Cas8b3 (COG5940), Cas8c (COG5941), Cas8e (COG5942), Cas8f (COG5943), Cas8g1 (COG5944), Csb1gr7 (COG5945), Csb5gr5 (COG5946), Csc1gr5 (COG5947), Csc2gr7 (COG5948), Cse2gr11 (COG5949), Csx10gr5 (COG5950)

Pathway or system: CRISPR-Cas system.
